One subsystem of EMBL GEMs Streptomyces nanshensis SCSIO 10429, a genome-scale metabolic model of Streptomyces nanshensis SCSIO 10429: 4 reactions and 3 genes.
The model file names no subsystems; reactions are grouped by the subsystem or pathway that their identifiers have in BiGG, VMH, KEGG or MetaCyc, so a group may be only a fragment of its pathway.

1. DCMP deaminase, EC 3.5.4.12
   DCMP + H+ + H2O <-> DUMP + Ammonium  (cytosol)
   Genes: WP_070019010.1

2. Thymidylate synthase (FAD dependent), EC 2.1.1.148
   DUMP + H+ + 5,10-Methylenetetrahydrofolate + Nicotinamide adenine dinucleotide phosphate - reduced -> DTMP + Nicotinamide adenine dinucleotide phosphate + 5,6,7,8-Tetrahydrofolate  (cytosol)
   Genes: WP_070020601.1

3. DCTP deaminase, EC 3.5.4.13
   CTP + H+ + H2O -> Ammonium + UTP  (cytosol)
   Genes: WP_070017274.1

4. Uridine kinase (ITP:Uridine), EC 2.7.1.48
   ITP + Uridine -> H+ + IDP + UMP  (cytosol)

Subsystem: Pyrimidine metabolism